RNA processing > pre-mRNA splicing > spliceosome assembly and disassembly > assembly factor (GEMIN2)
Ceratophyllum demersum, MapMan bin assignment (PLAZA 5.0)

Identifier: 16.2.7.2
Parent bin: RNA processing > pre-mRNA splicing > spliceosome assembly and disassembly

Genes assigned to this bin (2):
- CDE02G0781
- CDE09G0340
